Organism: Pelagovum pacificum. Proteins placed by automatic annotation (unreviewed entries).

Sub-pathway: D-ribose 5-phosphate from beta-D-ribopyranose
Step 2 of 2: ribokinase (EC 2.7.1.15). Genes: rbsK (FHY64_12595, A0A5C5GH32)
  D-ribose + ATP = D-ribose 5-phosphate + ADP + H(+) [RHEA:13697]

Pathway: D-ribose degradation (carbohydrate metabolism) in Pelagovum pacificum.
